Organism: Homo sapiens
Evidence: text mining, prediction, high-throughput screens or automatic expansion of pathway diagrams; not curated as such by hand

Text-mined or predicted regulation:
1. HR (Lysine-specific demethylase hairless) induces transcription of [this gene product] [ExTRI; PMID 19819974]
2. Transcription factors without a cited paper, each regulates transcription of [this gene product]: CTCF, EGR1, FOS, STAT1, TAL1, TFAP2C [PAZAR, DoRothEA confidence D]

Target: DIO3
Identifier: P55073
Protein name: Thyroxine 5-deiodinase